Organism: Streptococcus symci. Proteins placed by automatic annotation (unreviewed entries).

Sub-pathway: 4-methyl-5-(2-phosphoethyl)-thiazole from 5-(2-hydroxyethyl)-4-methylthiazole
Step 1 of 1: hydroxyethylthiazole kinase (EC 2.7.1.50). Genes: thiM (FJN11_02720, A0A501PEL8), FJN11_02755 (A0A501PEW6)
  5-(2-hydroxyethyl)-4-methylthiazole + ATP = 4-methyl-5-(2-phosphooxyethyl)-thiazole + ADP + H(+) [RHEA:24212]

Sub-pathway: thiamine phosphate from 4-amino-2-methyl-5-diphosphomethylpyrimidine and 4-methyl-5-(2-phosphoethyl)-thiazole
Step 1 of 1: thiamine phosphate synthase (EC 2.5.1.3). Genes: thiE (FJN11_02725, A0A501PE89)
  4-methyl-5-(2-phosphooxyethyl)-thiazole + 4-amino-2-methyl-5-(diphosphooxymethyl)pyrimidine + H(+) = thiamine phosphate + diphosphate [RHEA:22328]
  2-(2-carboxy-4-methylthiazol-5-yl)ethyl phosphate + 4-amino-2-methyl-5-(diphosphooxymethyl)pyrimidine + 2 H(+) = thiamine phosphate + CO2 + diphosphate [RHEA:47848]
  2-[(2R,5Z)-2-carboxy-4-methylthiazol-5(2H)-ylidene]ethyl phosphate + 4-amino-2-methyl-5-(diphosphooxymethyl)pyrimidine + 2 H(+) = thiamine phosphate + CO2 + diphosphate [RHEA:47844]
Step 1 of 1: thiamine phosphate synthase (EC 2.5.1.3). Genes: thiE (FJN11_02760, A0A501PE34)
  2-(2-carboxy-4-methylthiazol-5-yl)ethyl phosphate + 4-amino-2-methyl-5-(diphosphooxymethyl)pyrimidine + 2 H(+) = thiamine phosphate + CO2 + diphosphate [RHEA:47848]
  4-methyl-5-(2-phosphooxyethyl)-thiazole + 4-amino-2-methyl-5-(diphosphooxymethyl)pyrimidine + H(+) = thiamine phosphate + diphosphate [RHEA:22328]
  2-[(2R,5Z)-2-carboxy-4-methylthiazol-5(2H)-ylidene]ethyl phosphate + 4-amino-2-methyl-5-(diphosphooxymethyl)pyrimidine + 2 H(+) = thiamine phosphate + CO2 + diphosphate [RHEA:47844]

Not placed at a step:
Member: tRNA uracil 4-sulfurtransferase (EC 2.8.1.4). Genes: thiI (FJN11_03170, A0A501PEX4)
  [ThiI sulfur-carrier protein]-S-sulfanyl-L-cysteine + a uridine in tRNA + 2 reduced [2Fe-2S]-[ferredoxin] + ATP + H(+) = [ThiI sulfur-carrier protein]-L-cysteine + a 4-thiouridine in tRNA + 2 oxidized [2Fe-2S]-[ferredoxin] + AMP + diphosphate [RHEA:24176]
  [ThiS sulfur-carrier protein]-C-terminal Gly-Gly-AMP + S-sulfanyl-L-cysteinyl-[cysteine desulfurase] + AH2 = [ThiS sulfur-carrier protein]-C-terminal-Gly-aminoethanethioate + L-cysteinyl-[cysteine desulfurase] + A + AMP + 2 H(+) [RHEA:43340]
Member: aminopyrimidine aminohydrolase (EC 3.5.99.2). Genes: tenA (FJN11_02745, A0A501PEP2), FJN11_02715 (A0A501PEY1)
  4-amino-5-aminomethyl-2-methylpyrimidine + H2O = 4-amino-5-hydroxymethyl-2-methylpyrimidine + NH4(+) [RHEA:31799]
  thiamine + H2O = 5-(2-hydroxyethyl)-4-methylthiazole + 4-amino-5-hydroxymethyl-2-methylpyrimidine + H(+) [RHEA:17509]

Pathway: thiamine diphosphate biosynthesis (cofactor biosynthesis) in Streptococcus symci.
